# Lipoic acid metabolism - Acinetobacter faecalis ANC 7201
KEGG pathway afal00785
Organism: Acinetobacter faecalis ANC 7201
The steps and any description are KEGG's general ones. This genome's genes are matched to them by orthology.
Only part of this genome's gene assignments is listed here.
Class: Metabolism > Metabolism of cofactors and vitamins

Reactions
* Pyruvate + Thiamin diphosphate => 2-(alpha-Hydroxyethyl)thiamine diphosphate. Pyruvate + Thiamin diphosphate <=> 2-(alpha-Hydroxyethyl)thiamine diphosphate + CO2 (R00014, EC 1.2.4.1). Catalysed by pyruvate dehydrogenase E1 component: aceE (P3S51_12375).
* 2-(alpha-Hydroxyethyl)thiamine diphosphate + Enzyme N6-(lipoyl)lysine <=> [Dihydrolipoyllysine-residue acetyltransferase] S-acetyldihydrolipoyllysine + Thiamin diphosphate (R03270, EC 1.2.4.1). Catalysed by pyruvate dehydrogenase E1 component: aceE.
* Enzyme N6-(dihydrolipoyl)lysine <=> Enzyme N6-(lipoyl)lysine. Enzyme N6-(dihydrolipoyl)lysine + NAD+ <=> Enzyme N6-(lipoyl)lysine + NADH + H+ (R07618, EC 1.8.1.4). Catalysed by dihydrolipoyl dehydrogenase: lpdA (P3S51_03560).
* Dihydrolipoylprotein <=> Lipoylprotein. Dihydrolipoylprotein + NAD+ <=> Lipoylprotein + NADH + H+ (R03815, EC 1.8.1.4). Catalysed by dihydrolipoyl dehydrogenase: lpdA.
* [Dihydrolipoyllysine-residue succinyltransferase] S-glutaryldihydrolipoyllysine => Enzyme N6-(dihydrolipoyl)lysine + Glutaryl-CoA. Glutaryl-CoA + Enzyme N6-(dihydrolipoyl)lysine <=> CoA + [Dihydrolipoyllysine-residue succinyltransferase] S-glutaryldihydrolipoyllysine (R02571, EC 2.3.1.61). Catalysed by 2-oxoglutarate dehydrogenase E2 component (dihydrolipoamide succinyltransferase): odhB (P3S51_03555).
* [Dihydrolipoyllysine-residue succinyltransferase] S-succinyldihydrolipoyllysine => Succinyl-CoA + Enzyme N6-(dihydrolipoyl)lysine. Succinyl-CoA + Enzyme N6-(dihydrolipoyl)lysine <=> CoA + [Dihydrolipoyllysine-residue succinyltransferase] S-succinyldihydrolipoyllysine (R02570, EC 2.3.1.61). Catalysed by 2-oxoglutarate dehydrogenase E2 component (dihydrolipoamide succinyltransferase): odhB.
